Glycerophospholipid metabolism in Hankyongella ginsenosidimutans

Class: Membrane lipid metabolism. Proteins placed by automatic annotation (unreviewed entries).

Member: glycerol-3-phosphate dehydrogenase [NAD(P)(+)] (EC 1.1.1.94); glycerol-3-phosphate dehydrogenase (NAD(+)) (EC 1.1.1.8). Genes: gpsA (E6W36_03080, A0A4D7C8I4)
  sn-glycerol 3-phosphate + NAD(+) = dihydroxyacetone phosphate + NADH + H(+) [RHEA:11092]
  sn-glycerol 3-phosphate + NADP(+) = dihydroxyacetone phosphate + NADPH + H(+) [RHEA:11096]
